# Protein homeostasis > protein quality control > smallHsp holdase chaperone activities > class-C-VII protein

Organism: Brassica rapa
Source: MapMan bin assignment (PLAZA 5.0)

Genes assigned to this bin (3):
- BraA02t08070Z
- BraA06t27365Z
- BraA06t27412Z

Identifier: 19.1.8.7
Parent bin: Protein homeostasis > protein quality control > smallHsp holdase chaperone activities
